MapMan bin: External stimuli response > virus > virus infection
Species: Coffea canephora
Database: MapMan bin assignment (PLAZA 5.0)
Identifier: 26.11.3
Parent bin: External stimuli response > virus
Child terms with annotated genes: External stimuli response > virus > virus infection > susceptibility factor (EXA1) (1); External stimuli response > virus > virus infection > resistance factor (BTR1) (1)

External stimuli response > virus > virus infection > susceptibility factor (EXA1) (1):
Cc10_g03010

External stimuli response > virus > virus infection > resistance factor (BTR1) (1):
Cc02_g10580
